# Asparagine Biosynthesis (SMP0392803, PW402533)

Organism: Alistipes shahii WAL 8301
Category: Metabolite Pathway / Metabolic
Propagated by homology from SMP0000833

## Summary
Asparagine is an amino acid used in protein synthesis, specifically the biosynthesis of glycoproteins. In E.coli, L-asparagine can be synthesized from L-aspartic acid by either utilizing asparagine synthetase B with L-glutamine or ammonia. Both reactions are driven by ATP however the reaction with ammonia utilizes both asparagine synthetase B and aspartate-ammonia ligase.

## Reactions among these elements
1. L-Asparagine + Water => L-Aspartic acid + Ammonium; enzyme: asparaginase

## Compounds and other labels in the diagram
Ammonium; L-Asparagine; L-Aspartic acid; L-Glutamic acid; L-Glutamine; Oxalacetic acid; Oxoglutaric acid